1D-myo-inositol hexakisphosphate biosynthesis V (from Ins(1,3,4)P3)

Organism: Zea mays Ky21
Source: MaizeGDB_E2P2_Ky21 E2P2 pathway table (computationally predicted pathway/genome database)

Steps:
1. D-myo-inositol (1,3,4)-trisphosphate + ATP => H+ + D-myo-inositol (1,3,4,6)-tetrakisphosphate + ADP (EC 2.7.1.159; 2.7.1.133-RXN)
   no enzyme is linked to this step in the database
2. D-myo-inositol (1,3,4,6)-tetrakisphosphate + ATP => H+ + D-myo-inositol 1,3,4,5,6-pentakisphosphate + ADP (EC 2.7.1.140; 2.7.1.140-RXN)
   enzyme: inositol-tetrakisphosphate 5-kinase, encoded by Zm00031ab079250, Zm00031ab147820, Zm00031ab231030, Zm00031ab252500, Zm00031ab337700, Zm00031ab350800, Zm00031ab400630
3. D-myo-inositol (1,3,4)-trisphosphate + ATP => H+ + D-myo-inositol (1,3,4,5)-tetrakisphosphate + ADP (EC 2.7.1.159; 2.7.1.139-RXN)
   enzyme: inositol-1,3,4-trisphosphate 5/6-kinase, encoded by Zm00031ab025220, Zm00031ab026130, Zm00031ab057370, Zm00031ab058190, Zm00031ab070450, Zm00031ab224440, Zm00031ab243820, Zm00031ab251090, Zm00031ab331800, Zm00031ab334450, Zm00031ab415290, Zm00031ab426710
4. D-myo-inositol (1,3,4,5)-tetrakisphosphate + ATP => H+ + D-myo-inositol 1,3,4,5,6-pentakisphosphate + ADP (EC 2.7.1.151; RXN-7184)
   enzyme: inositol-polyphosphate multikinase, encoded by Zm00031ab079250, Zm00031ab147820, Zm00031ab231030, Zm00031ab252500, Zm00031ab337700, Zm00031ab350800, Zm00031ab400630
5. ATP + D-myo-inositol 1,3,4,5,6-pentakisphosphate => ADP + phytate + H+ (EC 2.7.1.158; RXN-7163)
   enzyme: inositol-pentakisphosphate 2-kinase, encoded by Zm00031ab070060, Zm00031ab450670
   follows step 2

Genes (21): Zm00031ab079250, Zm00031ab147820, Zm00031ab231030, Zm00031ab252500, Zm00031ab337700, Zm00031ab350800, Zm00031ab400630, Zm00031ab025220, Zm00031ab026130, Zm00031ab057370, Zm00031ab058190, Zm00031ab070450, Zm00031ab224440, Zm00031ab243820, Zm00031ab251090, Zm00031ab331800, Zm00031ab334450, Zm00031ab415290, Zm00031ab426710, Zm00031ab070060, Zm00031ab450670

Identifier: PWY-6554
Synonyms: phytate biosynthesis
Pathway class: Phytate Biosynthesis
Linked pathways: phytate -> inositol diphosphates biosynthesis
Evidence in the reference record: computational

Summary (from the reference record of this pathway):
Summary from MetaCyc: General Background 1D-myo-inositol 1,2,3,4,5,6-hexakisphosphate (phytate, phytic acid) is one of the most prevalent forms of phosphorylated inositols in the eukaryotic cell, with a total concentration of 15-100 μM [PMID 3426614, 1684044, 8435066]. It's cellular distribution is not completely known - some of it is soluble, some is "wall-papered" around membranes, while some is bound to proteins [PMID 9838040]. In plant seeds, large amount of phytate are complexed with cations and deposited as globular inclusions in membrane-bound storage bodies [PMID 15700415]. The compound has been proposed to have a number of signaling roles, including regulation of insulin exocytosis [PMID 9114007], regulation of nuclear mRNA export [PMID 10390371, 10683435], binding of the clathrin assembly proteins AP2 and AP3 [PMID 1849645, 1371119], inhibition of clathrin cage assembly [PMID 7814377, 7829485], and inhibition of serine and threonine protein phosphatases that are thought to regulate L-type Ca2+ channels [PMID 9334307]. About This Pathway In plant cells phytate serves as a storage form of myo-inositol, phosphate and mineral nutrients for utilization during seed germination and seedling growth. It is deposited within single-membrane storage organelles referred to as protein bodies and is usually present as mixed complexes with different cations, including K+, Mg2+, Ca2+, Fe2+, and Zn2+, known as phytin [PMID 11590064, 8744268]. Although phytin only makes up about 1% of the seed weight, it may contain up to 80% of the total seed phosphorus [PMID 15700415]. Phytate is also present in other plant tissues and organs such as pollen, roots, tuber and turions in smaller quantities [PMID 14568069]. One phytate biosynthetic pathway found in plants proceeds from D-myo-inositol (1,4,5)-trisphosphate (produced by phospholipase C) as described in 1D-myo-inositol hexakisphosphate biosynthesis I (from Ins(1,4,5)P3) by a series of successive phosphorylations carried out by only two enzymes. A second, indirect pathway, has been suggested to occur via D-myo-inositol (1,3,4)-trisphosphate. The pathway is indirect because D-myo-inositol (1,3,4)-trisphosphate itself is produced from D-myo-inositol (1,4,5)-trisphosphate (see D-myo-inositol (1,3,4)-trisphosphate biosynthesis). However, once formed, D-myo-inositol (1,3,4)-trisphosphate can be phosphorylated by inositol-tetrakisphosphate 1-kinase [multifunctional] (AT5G16760.1), an enzyme that does not recognize D-myo-inositol (1,4,5)-trisphosphate as substrate [PMID 14568069]. The products of AT5G16760.1 are then phosphorylated further by the same enzymes used in 1D-myo-inositol hexakisphosphate biosynthesis I (from Ins(1,4,5)P3).
